Taurine and hypotaurine metabolism - Salisediminibacterium beveridgei
KEGG pathway bbev00430
Organism: Salisediminibacterium beveridgei (Prokaryotes > Bacteria > Bacilli > Salisediminibacterium)
The steps and any description are KEGG's general ones. This genome's genes are matched to them by orthology.
Class: Metabolism > Metabolism of other amino acids

Phosphate acetyltransferase-acetate kinase pathway, acetyl-CoA => acetate (module M00579, complete in this genome):
Step 1: Acetyl-CoA <=> Acetyl phosphate. Acetyl-CoA + Orthophosphate <=> CoA + Acetyl phosphate (R00230, EC 2.3.1.8). Catalysed by phosphate acetyltransferase: pta (BBEV_0113).
Step 2: Acetyl phosphate <=> Acetate. ATP + Acetate <=> ADP + Acetyl phosphate (R00315, EC 2.7.2.1). Catalysed by acetate kinase: ackA (BBEV_0869).

Further reactions:
* L-Glutamate => 2-Oxoglutarate. L-Glutamate + NAD+ + H2O <=> 2-Oxoglutarate + Ammonia + NADH + H+ (R00243, EC 1.4.1.2). Catalysed by glutamate dehydrogenase: gudB (BBEV_1419).
* Taurine => 5-L-Glutamyl-taurine. (5-L-Glutamyl)-peptide + Taurine <=> Peptide + 5-L-Glutamyl-taurine (R01687, EC 2.3.2.2). Catalysed by gamma-glutamyltranspeptidase / glutathione hydrolase: BBEV_2304, ggt (BBEV_2607), capD-1 (BBEV_0229), acyI (BBEV_0309), capD-2 (BBEV_0350).
* L-Alanine <=> Pyruvate. L-Alanine + NAD+ + H2O <=> Pyruvate + Ammonia + NADH + H+ (R00396, EC 1.4.1.1). Catalysed by alanine dehydrogenase: ald (BBEV_1023).

Modules complete in this genome:
* Phosphate acetyltransferase-acetate kinase pathway, acetyl-CoA => acetate (M00579)
